luteolinidin 5-O-glucoside biosynthesis

Organism: Ananas comosus
Source: PineappleCyc enzyme list, placed on PMN pathways by enzyme name (computationally predicted pathway/genome database)

Reactions in order:
1. (2S)-eriodictyol + NADPH + 2 H+ => luteoforol + NADP+ (EC 1.1.1.234; RXN-14422)
   no enzyme is linked to this step in the database
2. luteoforol + dioxygen + 2-oxoglutarate + H+ => luteolinidin + succinate + CO2 + 2 H2O (EC 1.14.20.-; RXN-14423)
   no enzyme is linked to this step in the database
3. UDP-α-D-glucose + luteolinidin => luteolinidin 5-O-glucoside + UDP + 2 H+ (EC 2.4.1.-; RXN-14424)
   enzyme: luteolinidin 5-O-glucosyltransferase, encoded by Aco015769, Aco005563, Aco004404, Aco005562, Aco025465

Genes (5): Aco015769, Aco005563, Aco004404, Aco005562, Aco025465

Identifier: PWY-7252
Pathway class: Anthocyanin Biosynthesis
Linked pathways: (2S)-eriodictyol -> luteolin biosynthesis
Expected taxonomic range: Viridiplantae
Expected taxonomic range: Viridiplantae
References: PMID 11402179, 15944692, 16832053, 12667486, 20458497

Summary (from the reference record of this pathway):
Anthocyanins can be divided in two groups, the common 3-hydroxyanthocyanins which bear a hydroxyl group at the 3-position of the C-ring and the rare 3-deoxyanthocyanidins which are lacking this hydroxyl group. 3-Deoxyanthocyanidins are found mostly in mosses and ferns and have been reported in higher plants especially in the New World angiosperm families Gesneriaceae and Bignoniaceae and some members of the Poaceae such as maize, sorghum and sugarcane. In the highly developed Gesneriaceae species the 3-deoxyanthocyanidins are mostly involved in providing orange-red to scarlet flower colors which have been discussed as attractants for bird pollinators. In addition, they are known to be induced as phytoalexins in response to pathogenic attacks in apple and sorghum [PMID 12667486]. The occurrence of the 3-deoxyanthocyanidins apigeninidin and luteolinidin (this pathway) has been reported from petals of Sinningia cardinalis and silk tissue of maize. Both 3-deoxyanthocyanidins are precursors to the corresponding 5-O-glucosides, i.e. apigeninidin 5-O-glucoside (see apigeninidin 5-O-glucoside biosynthesis) and luteolinidin 5-O-glucoside (this pathway) and the polymerized phlobaphenes in maize [PMID 11402179]. The first committed step of the pathway is the reduction of the respective flavanones forming flavan 4-ols. The structures of the flavan 4-ols have been questioned and a retrodihydrochalcone structure (2,4,4',6-tetrahydroxydihydrochalcone) proposed instead. However, further research is needed to address this question in more detail. Eriodictyol is the flavanone that starts the luteolinidin 5-O-glucoside biosynthesis. The flavanone 4-reductase catalyzing this reaction has been purified and characterized from Sinningia and maize. It could be demonstrated that the enzyme had a dual activity as it also accepted dihydroflavonols, hence acted as dihydroflavonol 4-reductase (DFR)/flavanone 4-reductase (FNR). The formation of 3-deoxyanthocyanins is influenced by the activity of the flavonoid 3-hydroxylase (F3H), an enzyme involved in the formation of 3-hydroxyanthocyanins, which also competes for the available flavanones. Is the F3H inhibited, e.g in prohexadione-calcium treated Malus [PMID 12667486] or naturally absent or suppressed in certain genotypes the flavanone 4-reductase directs the substrate flow towards the 3-deoxyanthocyanin biosynthesis as no flavan-3,4-diols are available for the dihydroflavonol 4-reductase to act on. The specific anthocyanidin synthase activity which converts the flavanones (here luteoforol) to the 3-deoxyanthocyanidins, i.e. luteolinidin has been shown to be expressed in petals of Sinningia but has not yet been purified and characterized. The final step in the pathway is the formation of the 5-O-glucosides which is catalyzed by the 3-deoxyanthocyanin 5-Oglucosyltransferase. This enzyme has been identified and biochemically characterized in petals of Sinningia cardinalis and shown to be very specific for the 3-deoxyanthocyanidins luteolinidin (this pathway) and apigeninidin because it did not accept any other flavonoid substrates (flavonols, flavones, flavanones, 3-hydroxyanthocyanidins) [PMID 20458497]. It has been classified as an UGT88 enzyme, a phylogenetic clade which involves anthocyanidin 5,3-O-glycosyltransferase (see rose anthocyanin biosynthesis I (via cyanidin 5-O-β-D-glucoside)) [PMID 15944692] and chalcone 4'-O-glucosyltransferase (see aurone biosynthesis) [PMID 16832053].
